Pathway: Riboflavin metabolism - Desulfonema limicola
KEGG pathway dli00740
Organism: Desulfonema limicola (Prokaryotes > Bacteria > Thermodesulfobacteriota > Desulfonema)
Genes are placed on KEGG's reference pathway by orthology. The organism may not use every step.
Class: Metabolism > Metabolism of cofactors and vitamins

[Riboflavin biosynthesis, plants and bacteria, GTP => riboflavin/FMN/FAD (module M00125, partly present)]
Step 1: GTP => 2,5-Diamino-6-(5-phospho-D-ribosylamino)pyrimidin-4(3H)-one. GTP + 4 H2O <=> Formate + 2,5-Diamino-6-(5-phospho-D-ribosylamino)pyrimidin-4(3H)-one + 2 Orthophosphate (R00425, EC 3.5.4.25). Catalysed by 3,4-dihydroxy 2-butanone 4-phosphate synthase / GTP cyclohydrolase II: ribBA (dnl_17700).
Step 2: 2,5-Diamino-6-(5-phospho-D-ribosylamino)pyrimidin-4(3H)-one => 5-Amino-6-(5'-phosphoribosylamino)uracil. 2,5-Diamino-6-(5-phospho-D-ribosylamino)pyrimidin-4(3H)-one + H2O <=> 5-Amino-6-(5'-phosphoribosylamino)uracil + Ammonia (R03459, EC 3.5.4.26). Catalysed by diaminohydroxyphosphoribosylaminopyrimidine deaminase / 5-amino-6-(5-phosphoribosylamino)uracil reductase: ribD (dnl_17680).
Step 3: 5-Amino-6-(5'-phosphoribosylamino)uracil => 5-Amino-6-(5'-phospho-D-ribitylamino)uracil. 5-Amino-6-(5'-phospho-D-ribitylamino)uracil + NADP+ <=> 5-Amino-6-(5'-phosphoribosylamino)uracil + NADPH + H+ (R03458, EC 1.1.1.193). Catalysed by diaminohydroxyphosphoribosylaminopyrimidine deaminase / 5-amino-6-(5-phosphoribosylamino)uracil reductase: ribD.
Step 4: 5-Amino-6-(5'-phospho-D-ribitylamino)uracil => 5-Amino-6-(1-D-ribitylamino)uracil. Reaction R07280. No gene is listed for this step.
Step 5: New starting compound: D-Ribulose 5-phosphate => L-3,4-Dihydroxybutan-2-one 4-phosphate. D-Ribulose 5-phosphate <=> L-3,4-Dihydroxybutan-2-one 4-phosphate + Formate (R07281, EC 4.1.99.12). Catalysed by 3,4-dihydroxy 2-butanone 4-phosphate synthase / GTP cyclohydrolase II: ribBA.
Step 6: 5-Amino-6-(1-D-ribitylamino)uracil + L-3,4-Dihydroxybutan-2-one 4-phosphate => 6,7-Dimethyl-8-(D-ribityl)lumazine. 5-Amino-6-(1-D-ribitylamino)uracil + L-3,4-Dihydroxybutan-2-one 4-phosphate <=> 6,7-Dimethyl-8-(D-ribityl)lumazine + 2 H2O + Orthophosphate (R04457, EC 2.5.1.78). Catalysed by 6,7-dimethyl-8-ribityllumazine synthase: ribH (dnl_17710).
Step 7: 6,7-Dimethyl-8-(D-ribityl)lumazine => Riboflavin. 2 6,7-Dimethyl-8-(D-ribityl)lumazine <=> Riboflavin + 5-Amino-6-(1-D-ribitylamino)uracil (R00066, EC 2.5.1.9). Catalysed by riboflavin synthase: ribE (dnl_17690).
Step 8: Riboflavin => FMN. ATP + Riboflavin <=> ADP + FMN (R00549, EC 2.7.1.26). Catalysed by riboflavin kinase / FMN adenylyltransferase: ribF (dnl_19640).
Step 9: FMN => FAD. ATP + FMN <=> Diphosphate + FAD (R00161, EC 2.7.7.2). Catalysed by riboflavin kinase / FMN adenylyltransferase: ribF.

[Further reactions]
Dimethylallyl phosphate + Reduced FMN => Prenylated FMNH2. Dimethylallyl phosphate + Reduced FMN <=> Prenylated FMNH2 + Orthophosphate (R11225, EC 2.5.1.129). Catalysed by flavin prenyltransferase: dnl_03230.
